A KEGG organism pathway
Organism: Physcomitrium patens (spreading earthmoss) (Eukaryotes > Plants > other Land plants > Mosses)
Projected from a reference pathway through KEGG orthologs, so not all of it need apply to this organism.

Reaction sequence 1:
1. Ethanolamine => Ethanolamine phosphate. ATP + Ethanolamine <=> ADP + Ethanolamine phosphate (R01468, EC 2.7.1.82). Catalysed by ethanolamine kinase: 112276222, 112276791; choline/ethanolamine kinase: 112277561, 112293043.
2. Ethanolamine phosphate => CDP-ethanolamine. CTP + Ethanolamine phosphate <=> Diphosphate + CDP-ethanolamine (R02038, EC 2.7.7.14). Catalysed by ethanolamine-phosphate cytidylyltransferase: 112291546, 112294836.
3. CDP-ethanolamine => Phosphatidylethanolamine. CDP-ethanolamine + 1,2-Diacyl-sn-glycerol <=> CMP + Phosphatidylethanolamine (R02057, EC 2.7.8.1). Catalysed by ethanolaminephosphotransferase: 112291621, 112294051.

Reaction sequence 2 (genes listed for only part of it):
1. Choline => Choline phosphate. ATP + Choline <=> ADP + Choline phosphate (R01021, EC 2.7.1.32). Catalysed by choline/ethanolamine kinase: 112277561, 112293043.
2. Choline phosphate => CDP-choline. CTP + Choline phosphate <=> Diphosphate + CDP-choline (R01890, EC 2.7.7.15). Catalysed by choline-phosphate cytidylyltransferase: 112286684, 112289863, 112292517.
3. CDP-choline => Phosphatidylcholine. Reaction R01321. No gene is listed for this step.

Reaction sequence 3 (genes listed for only part of it):
1. Phosphatidate => CDP-diacylglycerol. CTP + Phosphatidate <=> Diphosphate + CDP-diacylglycerol (R01799, EC 2.7.7.41). Catalysed by phosphatidate cytidylyltransferase: 112282624, 112283613, 112293428.
2. CDP-diacylglycerol => Phosphatidylserine. Reaction R01800. No gene is listed for this step.
3. Phosphatidylserine => Phosphatidylethanolamine. Phosphatidylserine <=> Phosphatidylethanolamine + CO2 (R02055, EC 4.1.1.65). Catalysed by phosphatidylserine decarboxylase: 112287423, 112292553.

Further reactions:
- Phosphatidyl-N-methylethanolamine => Phosphatidyl-N-dimethylethanolamine. S-Adenosyl-L-methionine + Phosphatidyl-N-methylethanolamine <=> S-Adenosyl-L-homocysteine + Phosphatidyl-N-dimethylethanolamine (R03424, EC 2.1.1.71). Catalysed by phosphatidyl-N-methylethanolamine N-methyltransferase: 112283098.
- Phosphatidyl-N-dimethylethanolamine => Phosphatidylcholine. S-Adenosyl-L-methionine + Phosphatidyl-N-dimethylethanolamine <=> S-Adenosyl-L-homocysteine + Phosphatidylcholine (R01320, EC 2.1.1.71). Catalysed by phosphatidyl-N-methylethanolamine N-methyltransferase: 112283098.
- Phosphatidylcholine => Phosphatidate. Phosphatidylcholine + H2O <=> Phosphatidate + Choline (R01310, EC 3.1.4.4). Catalysed by phospholipase D1/2: 112273281, 112275153, 112275775, 112275898, 112284812, 112286009, 112289712, 112287898, 112290552, 112291313, 112295160; phospholipase D3/4: 112280102.
- Phosphatidate => 1,2-Diacyl-sn-glycerol. Phosphatidate + H2O <=> 1,2-Diacyl-sn-glycerol + Orthophosphate (R02239, EC 3.1.3.4). Catalysed by phosphatidate phosphatase LPIN: 112284723, 112288415; diacylglycerol diphosphate phosphatase / phosphatidate phosphatase: 112275523, 112275544, 112275804, 112276485, 112287216, 112293204.
- 1,2-Diacyl-sn-glycerol => Phosphatidate. ATP + 1,2-Diacyl-sn-glycerol <=> ADP + Phosphatidate (R02240, EC 2.7.1.107). Catalysed by diacylglycerol kinase (ATP): 112280205, 112286642, 112292549.
- 1,2-Diacyl-sn-glycerol => Diacylglycerylhomoserine. 1,2-Diacyl-sn-glycerol + S-Adenosyl-L-methionine <=> Diacylglycerylhomoserine + 5'-Methylthioadenosine (R09072). Catalysed by betaine lipid synthase: 112274025.
- Diacylglycerylhomoserine => Diacylglyceryl-N,N,N-trimethylhomoserine. Diacylglycerylhomoserine + 3 S-Adenosyl-L-methionine <=> Diacylglyceryl-N,N,N-trimethylhomoserine + 3 S-Adenosyl-L-homocysteine (R09073). Catalysed by betaine lipid synthase: 112274025.
- Phosphatidylcholine => Choline phosphate + 1,2-Diacyl-sn-glycerol. Phosphatidylcholine + H2O <=> 1,2-Diacyl-sn-glycerol + Choline phosphate (R01312, EC 3.1.4.3). Catalysed by phospholipase C: 112282185, 112281416, 112283152, 112290337, 112291976.
- Phosphatidylcholine => 1-Acyl-sn-glycero-3-phosphocholine. Phosphatidylcholine + H2O <=> 1-Acyl-sn-glycero-3-phosphocholine + Fatty acid (R01315, EC 3.1.1.4). Catalysed by secretory phospholipase A2: 112285330, 112273842; TAG lipase / steryl ester hydrolase / phospholipase A2 / LPA acyltransferase: 112273904, 112284792, 112289043.
- 1-Acyl-sn-glycero-3-phosphocholine => Phosphatidylcholine. Acyl-CoA + 1-Acyl-sn-glycero-3-phosphocholine <=> CoA + Phosphatidylcholine (R01318, EC 2.3.1.23). Catalysed by lysophosphatidylcholine acyltransferase / lyso-PAF acetyltransferase: 112281520, 112282728, 112283981, 112285113, 112284885, 112288894, 112288758, 112290702; lysophospholipid acyltransferase: 112283854, 112284783, 112288674.
- Phosphatidylcholine => 2-Acyl-sn-glycero-3-phosphocholine. Phosphatidylcholine + H2O <=> 2-Acyl-sn-glycero-3-phosphocholine + Fatty acid (R01316, EC 3.1.1.32). Catalysed by phospholipase A1: 112274918, 112273877, 112282793.
- sn-Glycero-3-phosphocholine => sn-Glycerol 3-phosphate + Choline. sn-Glycero-3-phosphocholine + H2O <=> Choline + sn-Glycerol 3-phosphate (R01030, EC 3.1.4.46). Catalysed by glycerophosphoryl diester phosphodiesterase: 112288295; glycerophosphodiester phosphodiesterase: 112281113, 112280349, 112289398, 112290323.
- sn-Glycerol 3-phosphate <=> Glycerone phosphate. sn-Glycerol 3-phosphate + NAD+ <=> Glycerone phosphate + NADH + H+ (R00842, EC 1.1.1.8). Catalysed by glycerol-3-phosphate dehydrogenase (NAD+): 112276299, 112277680, 112285846, 112292879, 112292366.
- 1-Acyl-sn-glycerol 3-phosphate => Phosphatidate. Phosphatidate + CoA <=> 1-Acyl-sn-glycerol 3-phosphate + Acyl-CoA (R02241, EC 2.3.1.51). Catalysed by 1-acyl-sn-glycerol-3-phosphate acyltransferase: 112278702; lysocardiolipin and lysophospholipid acyltransferase: 112289135; lysophospholipid acyltransferase: 112283854, 112284783, 112288674; lysophosphatidic acid acyltransferase / lysophosphatidylinositol acyltransferase: 112282909; TAG lipase / steryl ester hydrolase / phospholipase A2 / LPA acyltransferase: 112273904, 112284792, 112289043.
- sn-Glycerol 3-phosphate <=> Glycerone phosphate. sn-Glycerol 3-phosphate + FAD <=> Glycerone phosphate + FADH2 (R00848, EC 1.1.5.3). Catalysed by glycerol-3-phosphate dehydrogenase: 112281333.
- sn-Glycerol 3-phosphate => 1-Acyl-sn-glycerol 3-phosphate. sn-Glycerol 3-phosphate + Acyl-CoA <=> 1-Acyl-sn-glycerol 3-phosphate + CoA (R00851, EC 2.3.1.15). Catalysed by glycerol-3-phosphate O-acyltransferase: 112285002; glycerol-3-phosphate O-acyltransferase 3/4: 112288862; glycerol-3-phosphate acyltransferase: 112273354, 112283748, 112285996.
- CDP-glycerol => sn-Glycerol 3-phosphate. CDP-glycerol + H2O <=> CMP + sn-Glycerol 3-phosphate (R00855, EC 3.6.1.16). Catalysed by manganese-dependent ADP-ribose/CDP-alcohol diphosphatase: 112276109, 112292179.
- Acyl-CoA + sn-Glycerol 3-phosphate => 2-Acyl-sn-glycerol 3-phosphate. sn-Glycerol 3-phosphate + Acyl-CoA <=> 2-Acyl-sn-glycerol 3-phosphate + CoA (R06872, EC 2.3.1.198). Catalysed by glycerol-3-phosphate acyltransferase: 112273354, 112283748, 112285996.
- Phosphatidylserine => 2-Acyl-sn-glycero-3-phosphoserine. Phosphatidylserine + H2O <=> 2-Acyl-sn-glycero-3-phosphoserine + Fatty acid (R04034, EC 3.1.1.32). Catalysed by phospholipase A1: 112274918, 112273877, 112282793.
- 2-Acyl-sn-glycero-3-phosphocholine => sn-Glycero-3-phosphocholine. 2-Acyl-sn-glycero-3-phosphocholine + H2O <=> sn-Glycero-3-phosphocholine + Fatty acid (R02747, EC 3.1.1.5). Catalysed by lysophospholipase II: 112273934.
- Phosphatidylethanolamine => Phosphatidate. Phosphatidylethanolamine + H2O <=> Ethanolamine + Phosphatidate (R02051, EC 3.1.4.4). Catalysed by phospholipase D1/2: 112273281, 112275153, 112275775, 112275898, 112284812, 112286009, 112289712, 112287898, 112290552, 112291313, 112295160; phospholipase D3/4: 112280102.
- Phosphatidylethanolamine => Ethanolamine phosphate + 1,2-Diacyl-sn-glycerol. Phosphatidylethanolamine + H2O <=> 1,2-Diacyl-sn-glycerol + Ethanolamine phosphate (R02052, EC 3.1.4.3). Catalysed by phospholipase C: 112282185, 112281416, 112283152, 112290337, 112291976.
- Ethanolamine phosphate => N-Methylethanolamine phosphate. S-Adenosyl-L-methionine + Ethanolamine phosphate <=> S-Adenosyl-L-homocysteine + N-Methylethanolamine phosphate (R02037, EC 2.1.1.103). Catalysed by phosphoethanolamine N-methyltransferase: 112280978.
- N-Methylethanolamine phosphate => Phosphodimethylethanolamine. S-Adenosyl-L-methionine + N-Methylethanolamine phosphate <=> S-Adenosyl-L-homocysteine + Phosphodimethylethanolamine (R06868, EC 2.1.1.103). Catalysed by phosphoethanolamine N-methyltransferase: 112280978.
- Phosphodimethylethanolamine => Choline phosphate. S-Adenosyl-L-methionine + Phosphodimethylethanolamine <=> S-Adenosyl-L-homocysteine + Choline phosphate (R06869, EC 2.1.1.103). Catalysed by phosphoethanolamine N-methyltransferase: 112280978.
- Phosphatidylethanolamine => 1-Acyl-sn-glycero-3-phosphoethanolamine. Phosphatidylethanolamine + H2O <=> 1-Acyl-sn-glycero-3-phosphoethanolamine + Fatty acid (R02053, EC 3.1.1.4). Catalysed by secretory phospholipase A2: 112285330, 112273842; TAG lipase / steryl ester hydrolase / phospholipase A2 / LPA acyltransferase: 112273904, 112284792, 112289043.
- sn-Glycero-3-phosphoethanolamine => Ethanolamine + sn-Glycerol 3-phosphate. sn-Glycero-3-phosphoethanolamine + H2O <=> Ethanolamine + sn-Glycerol 3-phosphate (R01470, EC 3.1.4.46). Catalysed by glycerophosphoryl diester phosphodiesterase: 112288295; glycerophosphodiester phosphodiesterase: 112281113, 112280349, 112289398, 112290323.
- 1-Acyl-sn-glycero-3-phosphoethanolamine => Phosphatidylethanolamine. Phosphatidylethanolamine + CoA <=> 1-Acyl-sn-glycero-3-phosphoethanolamine + Acyl-CoA (R04480, EC 2.3.1.23). Catalysed by lysophospholipid acyltransferase: 112283854, 112284783, 112288674.
- Phosphatidylethanolamine => 2-Acyl-sn-glycero-3-phosphoethanolamine. Phosphatidylethanolamine + H2O <=> 2-Acyl-sn-glycero-3-phosphoethanolamine + Fatty acid (R02054, EC 3.1.1.32). Catalysed by phospholipase A1: 112274918, 112273877, 112282793.
- 2-Acyl-sn-glycero-3-phosphoethanolamine => sn-Glycero-3-phosphoethanolamine. 2-Acyl-sn-glycero-3-phosphoethanolamine + H2O <=> Fatty acid + sn-Glycero-3-phosphoethanolamine (R03417, EC 3.1.1.5). Catalysed by lysophospholipase II: 112273934.
- Phosphatidylethanolamine => Phosphatidylserine. Phosphatidylethanolamine + L-Serine <=> Phosphatidylserine + Ethanolamine (R07376, EC 2.7.8.29). Catalysed by phosphatidylserine synthase 2: 112278017, 112281293.
- CDP-diacylglycerol => Phosphatidylglycerophosphate. CDP-diacylglycerol + sn-Glycerol 3-phosphate <=> CMP + Phosphatidylglycerophosphate (R01801, EC 2.7.8.5). Catalysed by CDP-diacylglycerol---glycerol-3-phosphate 3-phosphatidyltransferase: 112285029, 112288676, 112288334, 112291414.
- Phosphatidylglycerophosphate => Phosphatidylglycerol. Phosphatidylglycerophosphate + H2O <=> Phosphatidylglycerol + Orthophosphate (R02029, EC 3.1.3.27). Catalysed by phosphatidylglycerophosphatase: 112280904.
- Phosphatidylglycerol => 1,2-Diacyl-sn-glycerol + 1,2-Diacyl-sn-glycerol. Phosphatidylglycerol + H2O <=> 1,2-Diacyl-sn-glycerol + sn-Glycerol 3-phosphate (R02027, EC 3.1.4.3). Catalysed by phospholipase C: 112282185, 112281416, 112283152, 112290337, 112291976.
- CDP-diacylglycerol + Phosphatidylglycerol => Cardiolipin. Phosphatidylglycerol + CDP-diacylglycerol <=> Cardiolipin + CMP (R02030, EC 2.7.8.41). Catalysed by cardiolipin synthase (CMP-forming): 112289545.
- Monolysocardiolipin => Cardiolipin. Acyl-CoA + Monolysocardiolipin <=> CoA + Cardiolipin (R09037, EC 2.3.1.-). Catalysed by monolysocardiolipin acyltransferase: 112282389, 112289843; lysocardiolipin and lysophospholipid acyltransferase: 112289135.
- CDP-diacylglycerol => 1-Phosphatidyl-D-myo-inositol. CDP-diacylglycerol + myo-Inositol <=> CMP + 1-Phosphatidyl-D-myo-inositol (R01802, EC 2.7.8.11). Catalysed by CDP-diacylglycerol--inositol 3-phosphatidyltransferase: 112279341, 112281718, 112287464.
- 1-Acylglycerophosphoinositol => 1-Phosphatidyl-D-myo-inositol. Acyl-CoA + 1-Acylglycerophosphoinositol <=> CoA + 1-Phosphatidyl-D-myo-inositol (R09034, EC 2.3.1.-). Catalysed by lysocardiolipin and lysophospholipid acyltransferase: 112289135; lysophospholipid acyltransferase: 112283854, 112284783, 112288674; lysophosphatidic acid acyltransferase / lysophosphatidylinositol acyltransferase: 112282909.
- 1-Acyl-sn-glycero-3-phosphoserine => Phosphatidylserine. Acyl-CoA + 1-Acyl-sn-glycero-3-phosphoserine <=> CoA + Phosphatidylserine (R09035, EC 2.3.1.-). Catalysed by lysophospholipid acyltransferase: 112283854, 112284783, 112288674.
- 1-Acyl-sn-glycero-3-phosphoglycerol => Phosphatidylglycerol. Acyl-CoA + 1-Acyl-sn-glycero-3-phosphoglycerol <=> CoA + Phosphatidylglycerol (R09036, EC 2.3.1.-). Catalysed by lysophosphatidylcholine acyltransferase / lyso-PAF acetyltransferase: 112281520, 112282728, 112283981, 112285113, 112284885, 112288894, 112288758, 112290702; lysocardiolipin and lysophospholipid acyltransferase: 112289135; lysophospholipid acyltransferase: 112283854, 112284783, 112288674.
- L-Serine => Ethanolamine. L-Serine <=> Ethanolamine + CO2 (R12757, EC 4.1.1.-). Catalysed by serine decarboxylase: 112280260, 112281497.

Compounds on the reference map, across all species:
Acyl-CoA; L-Serine; Acetaldehyde; sn-Glycerol 3-phosphate; Glycerone phosphate; Choline; Phosphatidylcholine; Ethanolamine; CDP-diacylglycerol; CDP-choline; Phosphatidylglycerol; Ethanolamine phosphate; Phosphatidylethanolamine; Phosphatidate; CDP-glycerol; CDP-ethanolamine; Choline phosphate; sn-Glycerol 1-phosphate; 1,2-Diacyl-sn-glycerol; sn-Glycero-3-phosphocholine; 1-Acyl-sn-glycerol 3-phosphate; 1-Phosphatidyl-D-myo-inositol; N-Methylethanolamine phosphate; sn-Glycero-3-phosphoethanolamine; Phosphatidyl-N-methylethanolamine; Acetylcholine; Phosphatidylserine; Acylglycerone phosphate; 1-Acylglycerophosphoinositol; L-Serine-phosphoethanolamine; Phosphatidylglycerophosphate; 2-Acyl-sn-glycerol 3-phosphate; 1-Acyl-sn-glycero-3-phosphocholine; 2-Acyl-sn-glycero-3-phosphocholine; Phosphatidyl-N-dimethylethanolamine; 1-Acyl-sn-glycero-3-phosphoethanolamine; 3-(O-Geranylgeranyl)-sn-glycerol 1-phosphate; 2,3-Bis-(O-geranylgeranyl)-sn-glycerol 1-phosphate; 2-Acyl-sn-glycero-3-phosphoethanolamine; 2-Acyl-sn-glycero-3-phosphoserine; Aminoacyl-phosphatidylglycerol; Cardiolipin; Triethanolamine; Diethanolamine; Phosphodimethylethanolamine; CDP-2,3-bis-(O-geranylgeranyl)-sn-glycerol; 1-Acyl-sn-glycero-3-phosphoserine; 1-Acyl-sn-glycero-3-phosphoglycerol; Monolysocardiolipin; Diacylglycerylhomoserine; Diacylglyceryl-N,N,N-trimethylhomoserine; 2,3-Bis-(O-geranylgeranyl)-sn-glycero-1-phospho-L-serine; 2,3-Bis-(O-phytanyl)-sn-glycerol 1-phosphate; Heptaprenylglyceryl phosphate; Heptaprenylglycerol; Diacetylheptaprenylglycerol

The pathway described above: Glycerophospholipid metabolism - Physcomitrium patens (spreading earthmoss)
KEGG pathway ppp00564
Class: Metabolism > Lipid metabolism

Modules complete in this genome:
- Phosphatidylethanolamine (PE) biosynthesis, ethanolamine => PE (M00092)

Related pathways:
- Glycolysis / Gluconeogenesis; Glycine, serine and threonine metabolism; Glycerolipid metabolism; Inositol phosphate metabolism; Glycosylphosphatidylinositol (GPI)-anchor biosynthesis; Ether lipid metabolism; Pyruvate metabolism
